# Polyketide sugar unit biosynthesis - Streptomyces koelreuteriae
KEGG pathway skg00523
Organism: Streptomyces koelreuteriae (Prokaryotes > Bacteria > Actinomycetota > Streptomyces)
The steps and any description are KEGG's general ones. This genome's genes are matched to them by orthology.
Class: Metabolism > Metabolism of terpenoids and polyketides

dTDP-L-Rha biosynthesis, Glc-1P => dTDP-L-Rha (module M00793, complete in this genome)
(1) D-Glucose 1-phosphate => dTDP-glucose. dTTP + D-Glucose 1-phosphate <=> Diphosphate + dTDP-glucose (R02328, EC 2.7.7.24). Catalysed by glucose-1-phosphate thymidylyltransferase: KJK29_01665, rfbA (KJK29_16215).
(2) dTDP-glucose => dTDP-4-oxo-6-deoxy-D-glucose. dTDP-glucose <=> dTDP-4-oxo-6-deoxy-D-glucose + H2O (R06513, EC 4.2.1.46). Catalysed by dTDP-glucose 4,6-dehydratase: rfbB (KJK29_01660), rfbB (KJK29_16045), KJK29_38225.
(3) dTDP-4-oxo-6-deoxy-D-glucose <=> dTDP-4-dehydro-beta-L-rhamnose (R06514, EC 5.1.3.13). Catalysed by dTDP-4-dehydrorhamnose 3,5-epimerase: rfbC (KJK29_01645), rfbC (KJK29_33090).
(4) dTDP-4-dehydro-beta-L-rhamnose => dTDP-L-rhamnose. dTDP-L-rhamnose + NADP+ <=> dTDP-4-dehydro-beta-L-rhamnose + NADPH + H+ (R02777, EC 1.1.1.133). Catalysed by dTDP-4-dehydrorhamnose reductase: rfbD (KJK29_01655).

dTDP-D-forosamine biosynthesis (module M00802, partly present)
(1) dTDP-4-oxo-6-deoxy-D-glucose => dTDP-3,4-dioxo-2,6-dideoxy-D-glucose. dTDP-4-oxo-6-deoxy-D-glucose <=> dTDP-3,4-dioxo-2,6-dideoxy-D-glucose + H2O (R05518, EC 4.2.1.159). Catalysed by dTDP-4-dehydro-6-deoxy-alpha-D-glucopyranose 2,3-dehydratase: KJK29_16115.
(2) dTDP-3,4-dioxo-2,6-dideoxy-D-glucose => dTDP-4-oxo-2,6-dideoxy-D-glucose. dTDP-3,4-dioxo-2,6-dideoxy-D-glucose + NADPH + H+ <=> dTDP-4-oxo-2,6-dideoxy-D-glucose + NADP+ (R05526, EC 1.1.1.384). Catalysed by dTDP-3,4-didehydro-2,6-dideoxy-alpha-D-glucose 3-reductase: KJK29_16170.
(3) dTDP-4-oxo-2,6-dideoxy-D-glucose => dTDP-4-oxo-2,3,6-trideoxy-D-glucose. dTDP-4-oxo-2,6-dideoxy-D-glucose + Reduced ferredoxin + H+ <=> dTDP-4-oxo-2,3,6-trideoxy-D-glucose + H2O + Oxidized ferredoxin (R08930, EC 4.2.1.164). Catalysed by dTDP-4-dehydro-2,6-dideoxy-D-glucose 3-dehydratase: rfbH (KJK29_16155).
(4) dTDP-4-oxo-2,3,6-trideoxy-D-glucose => dTDP-4-amino-2,3,4,6-tetradeoxy-D-glucose. Reaction R08931. No gene is listed for this step.
(5) dTDP-4-amino-2,3,4,6-tetradeoxy-D-glucose => dTDP-D-forosamine. Reaction R08932. No gene is listed for this step.

dTDP-L-megosamine biosynthesis (module M00800, partly present)
(1) dTDP-4-oxo-6-deoxy-D-glucose => dTDP-3,4-dioxo-2,6-dideoxy-D-glucose. Reaction R05518 (KJK29_16115), as in step 1 of module M00802.
(2) dTDP-3,4-dioxo-2,6-dideoxy-D-glucose => dTDP-3-amino-2,3,6-trideoxy-4-keto-D-glucose. dTDP-3,4-dioxo-2,6-dideoxy-D-glucose + L-Glutamate <=> dTDP-3-amino-2,3,6-trideoxy-4-keto-D-glucose + 2-Oxoglutarate (R06631, EC 2.6.1.-). Catalysed by dTDP-3-amino-2,3,6-trideoxy-4-keto-D-glucose/dTDP-3-amino-3,4,6-trideoxy-alpha-D-glucose/dTDP-2,6-dideoxy-D-kanosamine transaminase: KJK29_16120.
(3) dTDP-3-amino-2,3,6-trideoxy-4-keto-D-glucose => dTDP-3-N,N-dimethylamino-2,3,6-trideoxy-4-keto-D-glucose. Reaction R11045. No gene is listed for this step.
(4) dTDP-3-N,N-dimethylamino-2,3,6-trideoxy-4-keto-D-glucose <=> dTDP-3-N,N-dimethylamino-4-oxo-2,3,6-trideoxy-L-allose (R11046, EC 5.1.3.-). Catalysed by 5-epimerase: KJK29_16105.
(5) dTDP-3-N,N-dimethylamino-4-oxo-2,3,6-trideoxy-L-allose => dTDP-L-megosamine. Reaction R11047. No gene is listed for this step.

dTDP-D-desosamine biosynthesis (module M00797, partly present)
(1) dTDP-4-oxo-6-deoxy-D-glucose => dTDP-4-amino-4,6-dideoxy-D-glucose. Reaction R02773. No gene is listed for this step.
(2) dTDP-4-amino-4,6-dideoxy-D-glucose => dTDP-3-oxo-4,6-dideoxy-D-glucose. Reaction R08583. No gene is listed for this step.
(3) dTDP-3-oxo-4,6-dideoxy-D-glucose => dTDP-3-amino-3,4,6-trideoxy-D-glucose. dTDP-3-oxo-4,6-dideoxy-D-glucose + L-Glutamate <=> dTDP-3-amino-3,4,6-trideoxy-D-glucose + 2-Oxoglutarate (R06426, EC 2.6.1.106). Catalysed by dTDP-3-amino-2,3,6-trideoxy-4-keto-D-glucose/dTDP-3-amino-3,4,6-trideoxy-alpha-D-glucose/dTDP-2,6-dideoxy-D-kanosamine transaminase: KJK29_16120.
(4) dTDP-3-amino-3,4,6-trideoxy-D-glucose => dTDP-D-desosamine. dTDP-3-amino-3,4,6-trideoxy-D-glucose + 2 S-Adenosyl-L-methionine <=> dTDP-D-desosamine + 2 S-Adenosyl-L-homocysteine (R06427, EC 2.1.1.234). Catalysed by dTDP-3-amino-3,4,6-trideoxy-alpha-D-glucopyranose N,N-dimethyltransferase: KJK29_16180.

Further reactions
* dTDP-3-methyl-4-oxo-2,6-dideoxy-D-glucose <=> dTDP-3-methyl-4-oxo-2,6-dideoxy-L-allose (R08934, EC 5.1.3.-). Catalysed by 5-epimerase: KJK29_16105.
* dTDP-4-oxo-2,6-dideoxy-D-allose <=> dTDP-4-oxo-2,6-dideoxy-L-mannose (R06433, EC 5.1.3.-). Catalysed by 5-epimerase: KJK29_16105.
* dTDP-3-oxo-2,6-dideoxy-D-glucose <=> dTDP-2,6-dideoxy-D-kanosamine (R08928). Catalysed by dTDP-3-amino-2,3,6-trideoxy-4-keto-D-glucose/dTDP-3-amino-3,4,6-trideoxy-alpha-D-glucose/dTDP-2,6-dideoxy-D-kanosamine transaminase: KJK29_16120.
* dTDP-4-amino-2,4-dideoxy-beta-L-xylose => dTDP-4-methylamino-2,4-dideoxy-beta-L-xylose. S-Adenosyl-L-methionine + dTDP-4-amino-2,4-dideoxy-beta-L-xylose <=> S-Adenosyl-L-homocysteine + dTDP-4-methylamino-2,4-dideoxy-beta-L-xylose (R11476, EC 2.1.1.-). Catalysed by dTDP-4-amino-2,4-dideoxy-beta-L-xylose N-methyltransferase: KJK29_16125.
* dTDP-6-deoxy-beta-L-talose <=> dTDP-L-rhamnose (R10279, EC 5.1.3.25). Catalysed by dTDP-L-rhamnose 4-epimerase: KJK29_08220.

Modules complete in this genome
* dTDP-L-Rha biosynthesis, Glc-1P => dTDP-L-Rha (M00793)
